One subsystem of EMBL GEMs Serinicoccus profundi MCCC 1A05965, a genome-scale metabolic model of Serinicoccus profundi MCCC 1A05965: 5 reactions and 2 genes.
The model file names no subsystems; reactions are grouped by the subsystem or pathway that their identifiers have in BiGG, VMH, KEGG or MetaCyc, so a group may be only a fragment of its pathway.

1. FRD5, EC 1.3.99.1
   Fumarate + Menaquinol 6 => Succinate + Menaquinone 6  (cytosol)

2. 2-oxoglutarate synthase (rev), EC 1.2.7.3
   2-Oxoglutarate + CoA + H+ + Oxidized ferredoxin => CO2 + Succinyl-CoA + Reduced ferredoxin  (cytosol)

3. Pyruvate carboxylase, EC 6.4.1.1
   ATP + Bicarbonate + Pyruvate => ADP + H+ + Oxaloacetate + Phosphate  (cytosol)
   Genes: WP_033228695.1

4. Pyruvate dehydrogenase (dihydrolipoamide dehydrogenase) reversible, EC 1.8.1.4
   NAD+ + Dihydrolipoamide => H+ + NADH + Lipoamide  (cytosol)
   Genes: WP_010148974.1

5. Oxoglutarate dehydrogenase (lipoamide), EC 1.2.4.2
   2-Oxoglutarate + H+ + Lipoamide <=> CO2 + S Succinyldihydrolipoamide  (cytosol)

Subsystem: TCA cycle